A KEGG organism pathway
Organism: Acutalibacter muris (Prokaryotes > Bacteria > Clostridia > Acutalibacter)
Genes are placed on KEGG's reference pathway by orthology. The organism may not use every step.

[Genes]
* ADH66_01760: DNA-directed RNA polymerase subunit beta [K03043; EC 2.7.7.6]
* ADH66_01765: DNA-directed RNA polymerase subunit beta' [K03046; EC 2.7.7.6]
* ADH66_18365: DNA-directed RNA polymerase subunit alpha [K03040; EC 2.7.7.6]

The pathway described above: RNA polymerase - Acutalibacter muris
KEGG pathway amur03020
Class: Genetic Information Processing > Transcription
